7,8-dihydroneopterin triphosphate biosynthesis in Temnothorax curvispinosus

Class: Cofactor biosynthesis. Proteins placed by automatic annotation (unreviewed entries).

Sub-pathway: 7,8-dihydroneopterin triphosphate from GTP
Step 1 of 1: GTP cyclohydrolase I (EC 3.5.4.16). Genes: LOC112453501 (A0A6J1PL07), LOC112467472 (A0A6J1RCA4)
  GTP + H2O = 7,8-dihydroneopterin 3'-triphosphate + formate + H(+) [RHEA:17473]
